Clusters of the STRING functional association network
Organism: Roseburia intestinalis

Protein of unknown function DUF6077, and Protein insertion into membrane: CUN05339.1, CUN05361.1, CUN05382.1, CUN05402.1, CUN05425.1
Mixed, incl. Nucleotide-diphospho-sugar transferases, and CDP-glycerol glycerophosphotransferase: cwlC, CUN05468.1, wcaJ_3, kfoC_3, tagF, CUN05555.1, tagH_2, sacB_1, CUN05625.1, CUN05645.1, kfoC_4, CUN05684.1, CUN05699.1, rfbF, btrR, ilvB_2, rfbG, rffG_2, yfdH_2, CUN05858.1, gmhB, gmhA, hldE_1, hldE_2, hldD, CUN06013.1
Mixed, incl. NAD-dependent epimerase/dehydratase, and Glycosyltransferase WbsX: rfbF, btrR, ilvB_2, rfbG, rffG_2, yfdH_2, CUN05858.1, gmhB, gmhA, hldE_1, hldE_2, hldD, CUN06013.1
Mixed, incl. Glycosyl transferase, family 9, and HAD-superfamily hydrolase,subfamily IIIA: CUN05858.1, gmhB, gmhA, hldE_1, hldE_2
Mixed, incl. DegT/DnrJ/EryC1/StrS aminotransferase, and Acetolactate synthase complex: rfbF, btrR, ilvB_2, rfbG, rffG_2
Mixed, incl. CDP-glycerol glycerophosphotransferase, and Glycosyltransferase like family 2: cwlC, CUN05468.1, wcaJ_3, kfoC_3, tagF, CUN05555.1, tagH_2, sacB_1, CUN05625.1, CUN05645.1, kfoC_4
Mixed, incl. Glycosyltransferase like family 2, and CDP-glycerol glycerophosphotransferase: wcaJ_3, kfoC_3, tagF, CUN05555.1, tagH_2, kfoC_4
NAD dependent epimerase/dehydratase family, and Penicillin binding: CUN01949.1, blaI, fcl, gmd, blaR1_1
Mixed, incl. Ribosome assembly, and Nicotinamide nucleotide metabolic process: CUM71524.1, pnp, nnr, rbgA, rsmF, cshA, rng, rplU, CUM93650.1, rpmA, obg, yhbY, nadD, CUM93760.1, ybeB, nudF, CUN10821.1, rluD_3, CUN26783.1, CUN26874.1
Mixed, incl. 6-hydroxymethylpterin diphosphokinase MptE-like, and Pyruvate: CUN12613.1, CUN28611.1, CUN28619.1, CUN28626.1, arnB, ispD2, CUN28656.1, CUN28661.1, CUN28674.1, kdsB, CUN28683.1, spsE, capD, pphA, aepY, gtaB, phnW, CUN28709.1, CUN28752.1, CUN28758.1, CUN28772.1
Mixed, incl. Pyruvate, and MobA-like NTP transferase domain: CUN12613.1, CUN28626.1, arnB, ispD2, CUN28656.1, CUN28661.1, CUN28674.1, kdsB, CUN28683.1, spsE, capD, pphA, aepY, gtaB, phnW, CUN28709.1
Mixed, incl. MobA-like NTP transferase domain, and Methyltransferase domain: CUN28626.1, arnB, ispD2, CUN28656.1, CUN28661.1, CUN28674.1, kdsB, CUN28683.1, spsE, capD
Mixed, incl. SpoU rRNA Methylase family, and Ribosome assembly: CUM71524.1, rbgA, rsmF, rplU, CUM93650.1, rpmA, obg, yhbY, nadD, CUM93760.1, ybeB, CUN10821.1, rluD_3, CUN26783.1, CUN26874.1
Mixed, incl. DegT/DnrJ/EryC1/StrS aminotransferase, and SAF domain: arnB, CUN28674.1, kdsB, spsE, capD
Mixed, incl. Ribosome assembly, and NAD biosynthetic process: rplU, CUM93650.1, rpmA, obg, yhbY, nadD, CUM93760.1, ybeB
Mixed, incl. BRCT domain, and Protein tyrosine kinase activity: CUN02274.1, CUN02289.1, CUN02301.1, yerB, inlA_1, yfdH_1, ykoT, CUN02387.1
Mixed, incl. Wzt, C-terminal, and ABC-2 transporter: tagH_3, kpsM_2, CUN31913.1, CUN31917.1, CUN31920.1
Mixed, incl. Response to virus, and Polysaccharide biosynthetic process: CUM93466.1, CUM93483.1, CUN07956.1, CUN07971.1, CUN07987.1, hyaD_2, CUN08022.1, CUN08037.1, tagE, CUN08069.1, CUN08088.1, CUN08103.1, CUN08120.1, CUN08137.1, CUN08153.1, CUN08168.1, CUN08180.1, CUN08213.1, CUN20064.1, ttgR, CUN20114.1, sacB_2, cas2, cas1, cas9, CUN22840.1, CUN22846.1, CUN22853.1, CUN22861.1, CUN22880.1, CUN22889.1, CUN22898.1, CUN27134.1, CUN27138.1, CUN32205.1, CUN32598.1
Mixed, incl. Domain of unknown function DUF4874, and Glycosyl transferases group 1: CUN07956.1, CUN07971.1, CUN07987.1, hyaD_2, CUN08022.1, CUN08037.1, tagE, CUN08069.1, CUN08088.1, CUN08103.1, CUN08120.1, CUN08137.1, CUN08153.1, CUN08168.1, CUN08180.1, CUN08213.1, CUN20064.1, ttgR, CUN20114.1, sacB_2
Mixed, incl. Domain of unknown function DUF4874, and Glycosyl transferases group 1: CUN07956.1, CUN07971.1, CUN07987.1, hyaD_2, CUN08022.1, CUN08037.1, tagE, CUN08069.1, CUN08088.1, CUN08103.1, CUN08120.1, CUN08168.1
Glycosyl transferases group 1, and Domain of unknown function DUF4874: CUN07956.1, tagE, CUN08088.1, CUN08103.1, CUN08168.1
Mixed, incl. Response to virus, and Phosphoadenosine phosphosulphate reductase: CUM93466.1, CUM93483.1, cas2, cas1, cas9, CUN22840.1, CUN22846.1, CUN22853.1, CUN22861.1, CUN22880.1, CUN22889.1, CUN22898.1, CUN27134.1, CUN27138.1, CUN32205.1, CUN32598.1
Mixed, incl. Response to virus, and Phosphoadenosine phosphosulphate reductase: cas2, cas1, cas9, CUN22840.1, CUN22846.1, CUN22853.1, CUN22861.1, CUN22880.1, CUN22889.1, CUN22898.1
Mixed, incl. Phosphoadenosine phosphosulphate reductase, and Peroxidase activity: CUN22846.1, CUN22861.1, CUN22880.1, CUN22889.1, CUN22898.1
Mixed, incl. ATP-dependent DNA helicase RecG, C-terminal domain, and Schlafen, AlbA_2 domain: CUM93466.1, CUM93483.1, CUN27134.1, CUN27138.1, CUN32205.1, CUN32598.1
Mixed, incl. Enterobacterial common antigen metabolic process, and ABC transporter transmembrane region: CUM74077.1, CUM82391.1, CUM82413.1, CUM90901.1, CUN02051.1, tagA_2, CUN02101.1, msbA_2, CUN02134.1, CUN02148.1, CUN02167.1, CUN02181.1, CUN02198.1, CUN02211.1, CUN02228.1, CUN02241.1, CUN02840.1, mcp2_2, CUN32095.1
Mixed, incl. Enterobacterial common antigen metabolic process, and Ubiquinone metabolic process: CUN02051.1, tagA_2, CUN02101.1, msbA_2, CUN02134.1, CUN02148.1, CUN02167.1, CUN02181.1, CUN02198.1, CUN02211.1, CUN02228.1, CUN02241.1
Mixed, incl. Ubiquinone metabolic process, and Protein glycosylation: CUN02101.1, msbA_2, CUN02134.1, CUN02148.1, CUN02167.1, CUN02181.1
Mixed, incl. PilZ domain, and Protein of unknown function DUF624: CUM74077.1, CUM82391.1, CUM82413.1, CUM90901.1, mcp2_2, CUN32095.1
Mixed, incl. Peptidyl-proline modification, and 16S rRNA methyltransferase RsmB/F: rbgA, rsmF, CUN10821.1, CUN26783.1, CUN26874.1
Mostly uncharacterized, incl. Protein splicing, and Cationic antimicrobial peptide (CAMP) resistance: CUM69987.1, amiB, CUN01082.1, CUN01124.1, CUN01140.1, CUN01160.1, CUN01179.1, pdaA_2, CUN01218.1, ybhF_2, CUN01269.1, kfoC_1, glf, CUN03008.1, rdgB, lytC_2, CUN03069.1, rlmL_1, glpE, CUN03132.1, CUN25410.1, CUN25418.1
Mostly uncharacterized, incl. VanZ-like, and Enzyme inhibitor activity: CUN01082.1, CUN01124.1, CUN01140.1, CUN01160.1, CUN01179.1, pdaA_2, CUN01218.1, ybhF_2, CUN01269.1, kfoC_1, glf, CUN03069.1
Mixed, incl. ABC-2 family transporter protein, and FAD binding domain: CUN01218.1, ybhF_2, CUN01269.1, kfoC_1, glf
Mixed, incl. VanZ-like, and Enzyme inhibitor activity: CUN01082.1, CUN01124.1, CUN01140.1, CUN01160.1, CUN03069.1
Mixed, incl. Protein splicing, and Cationic antimicrobial peptide (CAMP) resistance: CUM69987.1, amiB, CUN03008.1, rdgB, lytC_2, rlmL_1, glpE, CUN03132.1, CUN25410.1, CUN25418.1
Mixed, incl. THUMP domain, and Protein splicing: CUN03008.1, rdgB, rlmL_1, glpE, CUN03132.1
Mixed, incl. Cobalamin metabolic process, and ABC transporter, BtuC-like: bioY2, cobC_1, folT, cobQ, cobT, CUM91031.1, cobS, cobP, CUM91090.1, cobD, panT, CUM96456.1, ecfA1_1, CUN02915.1, nikMN, hmpT, CUN10515.1, CUN13356.1, CUN13374.1, CUN13391.1, hypE, lrpC, patA_2, trmL, ecfA1_2, ecfA2, ecfT_1, fhuD, yfhA_1, feuC, yusV_1, thiT, feuA, cysG, yusV_2, yfhA_2, cobD_1, CUN26126.1, yusV_3, btuC, CUN26154.1, cbiK, CUN27754.1, CUN27761.1, cbiL, cobB_2, cbiT, cbiH, CUN27810.1, cbiF, cbiD, cobD_2, bioY, ribU
Mixed, incl. Porphyrin and chlorophyll metabolism, and ABC transporter, BtuC-like: cobC_1, cobQ, cobT, CUM91031.1, cobS, cobP, CUM91090.1, cobD, fhuD, yfhA_1, feuC, yusV_1, feuA, cysG, yusV_2, yfhA_2, cobD_1, CUN26126.1, yusV_3, btuC, CUN26154.1, cbiK, CUN27754.1, CUN27761.1, cbiL, cobB_2, cbiT, cbiH, CUN27810.1, cbiF, cbiD, cobD_2
Porphyrin and chlorophyll metabolism: cobQ, cobT, CUM91031.1, cobS, cobP, CUM91090.1, cobD, cysG, cobD_1, cbiK, cbiL, cobB_2, cbiT, cbiH, CUN27810.1, cbiF, cbiD, cobD_2
Porphyrin and chlorophyll metabolism, and Histidinol-phosphate transaminase activity: cobQ, cobT, cobD, cobD_1, cbiK, cbiL, cobB_2, cbiT, cbiH, CUN27810.1, cbiF, cbiD, cobD_2
